Lipoprotein biosynthesis (signal peptide cleavage) in Streptomyces dangxiongensis

Class: Protein modification. Proteins placed by automatic annotation (unreviewed entries).

Other members. Genes: lspA (D9753_26335, A0A3G2JN95)
